Organism: Scaptodrosophila lebanonensis. Proteins placed by automatic annotation (unreviewed entries).

Sub-pathway: (S)-allantoin from urate
Step 1 of 3: factor independent urate hydroxylase (EC 1.7.3.3). Genes: LOC115632054 (A0A6J2UBU2)
  urate + O2 + H2O = 5-hydroxyisourate + H2O2 [RHEA:21368]

Pathway: urate degradation (purine metabolism) in Scaptodrosophila lebanonensis.
